Organism: Glycine max
Source: MapMan bin assignment (PLAZA 5.0)

Genes assigned to this bin (4):
- LOC100780430 (transportin MOS14)
- LOC100798786 (transportin MOS14)
- LOC100808691 (transportin MOS14)
- LOC100813996 (transportin MOS14)

MapMan bin: Protein translocation > nucleus > nucleocytoplasmic transport > cargo receptor activities > transport karyopherin (TNPO3)
Identifier: 23.5.1.2.15
Parent bin: Protein translocation > nucleus > nucleocytoplasmic transport > cargo receptor activities
